Purine metabolism in Senegalia massiliensis
Subsystem of 1720316.4 (emmamglass/ProbioticsAndWomensHealth), a genome-scale metabolic model of Senegalia massiliensis. It holds 82 reactions and 104 genes.
The model file names no subsystems; reactions are grouped by the subsystem or pathway that their identifiers have in BiGG, VMH, KEGG or MetaCyc, so a group may be only a fragment of its pathway.
The model names genes by KEGG entries, such as cia:BEN51_04345. These are probably homologs, not this organism's own genes.

1. Phosphoribosylaminoimidazole-Succinocarboxamide Synthetase (rxn37546_c), EC 6.3.2.6
   ATP + L-Aspartate + 5'-Phosphoribosyl-4-carboxy-5-aminoimidazole -> ADP + Phosphate + SAICAR + 2 H+  (cytosol)
   Genes: cia:BEN51_04345

2. Adp-Ribose Pyrophosphatase (rxn28560_c), EC 3.6.1.-, 3.6.1.13, 3.6.1.21
   H2O + ADPribose -> AMP + ribose-5-phosphate + 2 H+  (cytosol)
   Genes: cazo:G3A45_01085 or kpf:IX53_04650

3. 5'-Nucleotidase (rxn31973_c), EC 3.1.3.5
   H2O + AMP -> Adenosine + Phosphate  (cytosol)
   Genes: fpla:A4U99_16375 or cbar:PATL70BA_2717 or mdv:C5Q96_06450 or tco:Theco_3574

4. N-Ribosyladenine Ribohydrolase (rxn37586_c), EC 3.2.2.1, 3.2.2.7
   H2O + Adenosine <-> Adenine + beta-D-Ribofuranose  (cytosol)
   Genes: leo:AMK43_06435 or crs:FQB35_12040

5. ADENPRIBOSYLTRAN-RXN (rxn38024_c), EC 2.4.2.7, 2.4.2.8
   PRPP + Adenine -> PPi + AMP + H+  (cytosol)
   Genes: cazo:G3A45_12715 or crs:FQB35_06615 or syf:Synpcc7942_2454 or cazo:G3A45_05325

6. Purine Nucleoside Phosphorylase (rxn30188_c), EC 2.4.2.1
   Phosphate + Adenosine <-> Adenine + Ribose 1-phosphate  (cytosol)
   Genes: cst:CLOST_0723 or ols:Olsu_1422

7. Deoxyadenosine:orthophosphate ribosyltransferase (rxn01859_c), EC 2.4.2.1
   Adenine + deoxyribose-1-phosphate -> Phosphate + Deoxyadenosine  (cytosol)
   Genes: cst:CLOST_0723 or ols:Olsu_1422

8. Adenine aminohydrolase (rxn00926_c), EC 3.5.4.2
   H2O + H+ + Adenine <-> NH3 + HYXN  (cytosol)
   Genes: ciu:G4D55_17975

9. Hypoxanthine:Nad+ Oxidoreductase (rxn32917_c), EC 1.17.1.4
   HYXN + H2O + NAD <-> NADH + H+ + XAN  (cytosol)
   Genes: bsu:BSU32500 or azl:AZL_c04690 or mta:Moth_1999

10. Xanthine Dehydrogenase (rxn31779_c), EC 1.1.1.204, 1.17.1.4
   XAN + H2O + NAD <-> Urate + NADH + H+  (cytosol)
   Genes: bsu:BSU32500 or azl:AZL_c04690 or mta:Moth_1999

11. Urate,Nadh:Oxygen Oxidoreductase (5-Hydroxyisourate Forming) (rxn16356_c), EC 1.14.13.113
   NADH + O2 + H+ + Urate -> 5-Hydroxyisourate + H2O + NAD  (cytosol)
   Genes: kgy:EHF36_08190

12. Xmp:Pyrophosphate Phosphoribosyltransferase (rxn33365_c), EC 2.4.2.22, 2.4.2.8
   PRPP + XAN -> PPi + H+ + XMP  (cytosol)
   Genes: cazo:G3A45_12715 or eac:EAL2_c15510 or lact:D7I46_04025 or cazo:G3A45_05325

13. Xanthosine 5'-Phosphate Phosphohydrolase (rxn33762_c), EC 3.1.3.5
   XMP + H2O -> Xanthosine + Phosphate  (cytosol)
   Genes: fpla:A4U99_16375 or cbar:PATL70BA_2717 or mdv:C5Q96_06450 or tco:Theco_3574

14. RXN0-363 (rxn32246_c), EC 3.2.2.1, 3.2.2.8
   H2O + Xanthosine <-> D-Ribose + XAN  (cytosol)
   Genes: crs:FQB35_12040

15. Xanthosine:Orthophosphate Ribosyltransferase (rxn33382_c), EC 2.4.2.-, 2.4.2.1
   XAN + Ribose 1-phosphate -> Phosphate + Xanthosine  (cytosol)
   Genes: cst:CLOST_0723 or ols:Olsu_1422

16. IMP dehydrogenase (rxn27944_c), EC 1.1.1.205
   H2O + NAD + IMP <-> NADH + H+ + XMP  (cytosol)
   Genes: mvu:Metvu_1243 or cag:Cagg_3391 or amf:AMF_073 or cazo:G3A45_09080 or ncl:C5F47_08225

17. Gmp Synthetase (rxn27919_c), EC 6.3.4.1, 6.3.5.2
   ATP + NH3 + XMP -> PPi + AMP + 3 H+ + GMP  (cytosol)
   Genes: cazo:G3A45_09075

18. 5'-AMP nucleotidase (rxn30908_c), EC 3.1.3.5
   GMP + H2O <-> Guanosine + Phosphate  (cytosol)
   Genes: fpla:A4U99_16375 or cbar:PATL70BA_2717 or mdv:C5Q96_06450 or tco:Theco_3574

19. Guanosine ribohydrolase (rxn15229_c), EC 3.2.2.1
   H2O + Guanosine <-> Guanine + beta-D-Ribofuranose  (cytosol)
   Genes: leo:AMK43_06435 or crs:FQB35_12040

20. Diphosphate 5-Phospho-Alpha-D-Ribosyltransferase (rxn32386_c), EC 2.4.2.22, 2.4.2.7, 2.4.2.8
   PRPP + Guanine -> PPi + H+ + GMP  (cytosol)
   Genes: cazo:G3A45_12715 or eac:EAL2_c15510 or lact:D7I46_04025 or crs:FQB35_06615 or syf:Synpcc7942_2454 or cazo:G3A45_05325

21. Guanylate Kinase (rxn32176_c), EC 2.7.4.8
   ATP + H+ + GMP <-> ADP + GDP  (cytosol)
   Genes: cad:Curi_c16890

22. Deoxyguanosine:orthophosphate ribosyltransferase (rxn01446_c), EC 2.4.2.1, 2.4.2.4
   deoxyribose-1-phosphate + Guanine -> Phosphate + Deoxyguanosine  (cytosol)
   Genes: cst:CLOST_0723 or ols:Olsu_1422

23. dGTP triphosphohydrolase (rxn01352_c), EC 3.1.5.1
   H2O + dGTP <-> Triphosphate + Deoxyguanosine + H+  (cytosol)
   Genes: cazo:G3A45_02585

24. Purine Nucleoside Phosphorylase (rxn30189_c), EC 2.4.2.1, 2.4.2.15
   Guanine + Ribose 1-phosphate -> Phosphate + Guanosine  (cytosol)
   Genes: cst:CLOST_0723 or ols:Olsu_1422

25. Guanine Deaminase (rxn33256_c), EC 3.5.4.3
   H2O + H+ + Guanine -> NH3 + XAN  (cytosol)
   Genes: bse:Bsel_0248

26. Inosinase (rxn37600_c), EC 3.2.2.1, 3.2.2.2
   H2O + Inosine <-> HYXN + beta-D-Ribofuranose  (cytosol)
   Genes: leo:AMK43_06435 or crs:FQB35_12040

27. Hypoxanthine Phosphoribosyltransferase (rxn32969_c), EC 2.4.2.8
   PRPP + HYXN -> PPi + H+ + IMP  (cytosol)
   Genes: cazo:G3A45_12715 or cazo:G3A45_05325

28. 5'-AMP nucleotidase (rxn30907_c), EC 3.1.3.5, 3.1.3.99
   IMP + H2O <-> Inosine + Phosphate  (cytosol)
   Genes: fpla:A4U99_16375 or cbar:PATL70BA_2717 or mdv:C5Q96_06450 or tco:Theco_3574

29. Inosine:Phosphate Alpha-D-Ribosyltransferase (rxn01358_c), EC 2.4.2.1, 2.4.2.15
   HYXN + Ribose 1-phosphate -> Phosphate + Inosine  (cytosol)
   Genes: cst:CLOST_0723 or ols:Olsu_1422

30. Deoxyinosine:orthophosphate ribosyltransferase (rxn01985_c), EC 2.4.2.1, 2.4.2.4
   HYXN + deoxyribose-1-phosphate -> Deoxyinosine + Phosphate  (cytosol)
   Genes: cst:CLOST_0723 or ols:Olsu_1422

31. GMP synthase (rxn38134_c), EC 6.3.5.2
   H2O + ATP + L-Glutamine + XMP -> PPi + AMP + L-Glutamate + 3 H+ + GMP  (cytosol)
   Genes: cazo:G3A45_09075

32. 2'-Deoxyadenosine 5'-monophosphate phosphohydrolase (rxn33474_c), EC 3.1.3.5
   dAMP + H2O -> Deoxyadenosine + Phosphate  (cytosol)
   Genes: fpla:A4U99_16375 or cbar:PATL70BA_2717 or mdv:C5Q96_06450 or tco:Theco_3574

33. Adenylate Cyclase, Nucleus (rxn35429_c), EC 4.6.1.1
   ATP -> cAMP + PPi + H+  (cytosol)
   Genes: niy:FQ775_12095 or lap:ACP90_00095 or dba:Dbac_0632 or rhl:LPU83_pLPU83d0820 or lfs:HFV01_24045 or pser:ABRG53_f005 or rhl:LPU83_pLPU83d0818 or aba:Acid345_2395 or rbm:TEF_07415 or len:LEP3755_10520 or dti:Desti_4098 or oxy:HCG48_24790 or cad:Curi_c06810 or rrs:RoseRS_2694 or ter:Tery_3412 or arp:NIES39_E02730

34. Adenosine 3',5'-Phosphate 5'-Nucleotidohydrolase, Nucleus (rxn35432_c), EC 3.1.4.17, 3.1.4.53
   H2O + cAMP -> AMP + H+  (cytosol)
   Genes: pow:IJ21_40670

35. Guanylate Cyclase, Nucleus (rxn35443_c), EC 4.6.1.1, 4.6.1.2
   GTP -> cGMP + PPi + H+  (cytosol)
   Genes: niy:FQ775_12095 or lap:ACP90_00095 or dba:Dbac_0632 or rhl:LPU83_pLPU83d0820 or lfs:HFV01_24045 or pser:ABRG53_f005 or rhl:LPU83_pLPU83d0818 or aba:Acid345_2395 or rbm:TEF_07415 or len:LEP3755_10520 or dti:Desti_4098 or oxy:HCG48_24790 or cad:Curi_c06810 or rrs:RoseRS_2694 or ter:Tery_3412 or arp:NIES39_E02730

36. 3.6.4.9-RXN (rxn38233_c), EC 3.6.1.15, 3.6.1.3, 3.6.1.5
   H2O + ATP -> ADP + Phosphate + H+  (cytosol)
   Genes: cad:Curi_c01370 or aaxa:NCTC10138_00241 or meg:DKB62_06920 or cfm:BJL90_18990 or marn:LN42_03245 or saf:SULAZ_1426 or mana:MAMMFC1_02834 or eac:EAL2_c19410 or csu:CSUB_C0056 or bca:BCE_A0182 or apr:Apre_0987

37. GTP diphosphohydrolase (diphosphate-forming) (rxn33568_c), EC 3.6.1.19, 3.6.1.8
   H2O + GTP -> PPi + 2 H+ + GMP  (cytosol)
   Genes: ntr:B0W44_04475 or cazo:G3A45_08855 or hadh:FRZ61_49710 or lut:Lupro_04000 or cst:CLOST_0588

38. ATP:carbamate phosphotransferase (rxn37674_c), EC 2.7.2.2
   ADP + 2 H+ + Carbamoylphosphate -> ATP + CO2 + NH3  (cytosol)
   Genes: carc:NY10_818 or cazo:G3A45_12235

39. GTP:pyruvate 2-O-phosphotransferase (rxn35442_c), EC 2.7.1.40
   GDP + Phosphoenolpyruvate + H+ <-> Pyruvate + GTP  (cytosol)
   Genes: cazo:G3A45_05955

40. dATP:pyruvate O2-phosphotransferase (rxn35430_c), EC 2.7.1.40
   Phosphoenolpyruvate + H+ + dGDP <-> Pyruvate + dGTP  (cytosol)
   Genes: cazo:G3A45_05955

41. dATP:pyruvate 2-O-phosphotransferase (rxn35439_c), EC 2.7.1.40
   Phosphoenolpyruvate + H+ + dADP <-> Pyruvate + dATP  (cytosol)
   Genes: cazo:G3A45_05955

42. Dadp Phosphotransferase (rxn31847_c), EC 2.7.4.6
   ATP + dADP <-> ADP + dATP  (cytosol)
   Genes: cle:Clole_0441

43. 2'-Deoxyguanosine 5'-triphosphate diphosphohydrolase (rxn32974_c), EC 3.6.1.-, 3.6.1.19
   H2O + dGTP -> PPi + 2 H+ + dGMP  (cytosol)
   Genes: ntr:B0W44_04475 or cazo:G3A45_08855 or hadh:FRZ61_49710 or lut:Lupro_04000 or cst:CLOST_0588

44. 2'-Deoxyguanosine 5'-monophosphate phosphohydrolase (rxn32378_c), EC 3.1.3.5
   dGMP + H2O -> Deoxyguanosine + Phosphate  (cytosol)
   Genes: fpla:A4U99_16375 or cbar:PATL70BA_2717 or mdv:C5Q96_06450 or tco:Theco_3574

45. Dgmp Phosphotransferase (rxn32939_c), EC 2.7.4.12, 2.7.4.8
   ATP + H+ + dGMP <-> ADP + dGDP  (cytosol)
   Genes: cad:Curi_c16890

46. 2'-Deoxyguanosine 5'-diphosphate:oxidized-thioredoxin (rxn30429_c), EC 1.17.4.1
   GDP + trdrd <-> H2O + dGDP + trdox  (cytosol)
   Genes: pzi:CWO85_01355 or amt:Amet_4520 or sox:TM7x_00225 or str:Sterm_2764 or str:Sterm_2765

47. Dgdp Phosphotransferase (rxn33383_c), EC 2.7.4.6
   ATP + dGDP <-> ADP + dGTP  (cytosol)
   Genes: cle:Clole_0441

48. 2'-Deoxyadenosine 5'-diphosphate:oxidized-thioredoxin (rxn30428_c), EC 1.17.4.1
   ADP + trdrd <-> H2O + dADP + trdox  (cytosol)
   Genes: pzi:CWO85_01355 or amt:Amet_4520 or sox:TM7x_00225 or str:Sterm_2764 or str:Sterm_2765

49. Atp:Damp Phosphotransferase (rxn32473_c), EC 2.7.4.11, 2.7.4.3
   ATP + H+ + dAMP <-> ADP + dADP  (cytosol)
   Genes: cad:Curi_c22420

50. Sulfate Adenylyltransferase (rxn33490_c), EC 2.7.7.4
   APS + PPi -> Sulfate + ATP  (cytosol)
   Genes: rpc:RPC_4017 or pmob:HG718_01310 or ckl:CKL_1795 or gak:X907_0578 or nmv:NITMOv2_0338 or cad:Curi_c25190 or gbm:Gbem_1629

51. Adenylylsulfate Kinase (rxn27688_c), EC 2.7.1.25
   ATP + APS <-> 3-phosphoadenylylsulfate + ADP + H+  (cytosol)
   Genes: rpc:RPC_4017 or pmob:HG718_01310 or gak:X907_0578 or nmv:NITMOv2_0338 or cad:Curi_c25190

52. Gtp Diphosphokinase (rxn33193_c), EC 2.7.6.5
   ATP + GTP <-> Guanosine 5'-triphosphate,3'-diphosphate + AMP + 2 H+  (cytosol)
   Genes: cazo:G3A45_03935 or cad:Curi_c11900 or cbol:CGC65_19525

53. Guanosine-5'-Triphosphate,3'-Diphosphate Pyrophosphatase (rxn33412_c), EC 3.6.1.11, 3.6.1.40
   H2O + Guanosine 5'-triphosphate,3'-diphosphate -> Phosphate + H+ + Guanosine 3',5'-bis(diphosphate)  (cytosol)
   Genes: tid:Thein_0147

54. Guanosine-3',5'-bis(diphosphate) 3'-pyrophosphohydrolase (rxn33062_c), EC 3.1.7.2
   Guanosine 3',5'-bis(diphosphate) + H2O -> PPi + GDP  (cytosol)
   Genes: cazo:G3A45_03935 or dug:HH213_02990

55. Allantoate deiminase (rxn33359_c), EC 3.5.3.9
   Allantoate + H2O + 2 H+ <-> Ureidoglycine + CO2 + NH3  (cytosol)
   Genes: vig:BKP57_11745

56. Glutamine Ribosylpyrophosphate 5-Phosphate Amidotransferase (rxn28100_c), EC 2.4.2.14
   H2O + L-Glutamine + PRPP -> 5-Phosphoribosylamine + PPi + L-Glutamate + H+  (cytosol)
   Genes: cia:BEN51_04360 or vok:COSY_0897

57. Phosphoribosylglycinamide Synthetase (rxn27916_c), EC 6.3.4.13
   ATP + Glycine + 5-Phosphoribosylamine -> ADP + Phosphate + H+ + GAR  (cytosol)
   Genes: cia:BEN51_04380

58. Phosphoribosylglycinamide Formyltransferase (rxn32750_c), EC 2.1.2.2
   10-Formyltetrahydrofolate + GAR <-> H+ + Tetrahydrofolate + N-Formyl-GAR  (cytosol)
   Genes: cazo:G3A45_09030

59. 10-Formyltetrahydrofolate:5'-phosphoribosyl-5-amino-4- (rxn27692_c), EC 2.1.2.3
   10-Formyltetrahydrofolate + AICAR <-> FAICAR + Tetrahydrofolate  (cytosol)
   Genes: cia:BEN51_04375

60. IMP 1,2-hydrolase (decyclizing) (rxn30710_c), EC 2.1.2.3, 3.5.4.10
   FAICAR -> H2O + IMP  (cytosol)
   Genes: cia:BEN51_04375

61. Phosphoribosylformylglycinamidine Synthase (rxn32174_c), EC 6.3.5.3
   H2O + ATP + L-Glutamine + N-Formyl-GAR -> 5'-Phosphoribosylformylglycinamidine + ADP + Phosphate + L-Glutamate + H+  (cytosol)
   Genes: cia:BEN51_04350

62. Phosphoribosylformylglycinamidine Cyclo-Ligase (rxn32851_c), EC 6.3.3.1
   ATP + 5'-Phosphoribosylformylglycinamidine <-> AIR + ADP + Phosphate + H+  (cytosol)
   Genes: cia:BEN51_04365 or clt:CM240_2724 or bpro:PMF13cell1_05378

63. 2',3'-Cyclic GMP 3'-nucleotidohydrolase (rxn19339_c), EC 3.1.4.16
   2',3'-Cyclic GMP + H2O <-> Gp + H+  (cytosol)
   Genes: cbar:PATL70BA_2717

64. 3'-nucleotidase (GMP) (rxn17765_c), EC 3.1.3.6
   H2O + Gp -> Phosphate + Guanosine  (cytosol)
   Genes: cbar:PATL70BA_2717

65. 2',3'-Cyclic AMP 3'-nucleotidohydrolase (rxn19338_c), EC 3.1.4.16
   2',3'-Cyclic AMP + H2O <-> 3'-AMP + H+  (cytosol)
   Genes: cbar:PATL70BA_2717

66. 3'-Adenosine monophosphate phosphohydrolase (rxn17763_c), EC 3.1.3.6
   H2O + 3'-AMP -> Phosphate + Adenosine  (cytosol)
   Genes: cbar:PATL70BA_2717

67. Bis(5'-Adenosyl)-Triphosphatase (rxn35437_c), EC 3.6.1.29
   ApppA + H2O -> ADP + AMP + H+  (cytosol)
   Genes: kdi:Krodi_0287

68. 1-(5'-Phosphoribosyl)-5-Amino-4-Imidazolecarboxamide:Pyrophosphate Phosphoribosyltransferase (rxn03039_c), EC 2.4.2.7
   5-Amino-4-imidazolecarboxyamide + PRPP -> AICAR + PPi + H+  (cytosol)
   Genes: crs:FQB35_06615 or syf:Synpcc7942_2454

69. Adenylokinase (rxn27685_c), EC 2.7.4.3
   ATP + AMP + H+ <-> 2 ADP  (cytosol)
   Genes: cad:Curi_c22420

70. ATP:IDP phosphotransferase (rxn33573_c), EC 2.7.4.6
   ATP + IDP <-> ADP + ITP  (cytosol)
   Genes: cle:Clole_0441

71. Inosine 5'-triphosphate pyrophosphohydrolase (rxn32148_c), EC 3.6.1.-, 3.6.1.19, 3.6.1.8
   H2O + ITP -> PPi + 2 H+ + IMP  (cytosol)
   Genes: ntr:B0W44_04475 or cazo:G3A45_08855 or hadh:FRZ61_49710 or lut:Lupro_04000 or cst:CLOST_0588

72. ATP:ADP phosphatransferase (rxn14393_c)
   ->
   Genes: cle:Clole_0441 Closed in the default model.

73. Gdp Phosphotransferase (rxn33024_c), EC 2.7.4.6
   ATP + GDP <-> ADP + GTP  (cytosol)
   Genes: cle:Clole_0441

74. Atp:Didp Phosphotransferase (rxn02517_c), EC 2.7.4.6
   dIDP + ATP <-> dITP + ADP  (cytosol)
   Genes: cle:Clole_0441

75. 2'-Deoxyinosine-5'-triphosphate pyrophosphohydrolase (rxn02518_c), EC 3.6.1.-, 3.6.1.19
   dITP + H2O -> dIMP + PPi + 2 H+  (cytosol)
   Genes: ntr:B0W44_04475 or cazo:G3A45_08855 or hadh:FRZ61_49710 or lut:Lupro_04000 or cst:CLOST_0588

76. 5-carboxyamino-1-(5-phospho-D-ribosyl)imidazole carboxymutase (rxn05115_c), EC 5.4.99.18
   5'-Phosphoribosyl-4-carboxy-5-aminoimidazole -> 5-phosphoribosyl-5-carboxyaminoimidazole + H+  (cytosol)
   Genes: thy:A3L12_03135 or cia:BEN51_04355

77. P1,P4-Bis(5'-nucleosyl)-tetraphosphate nucleotidohydrolase (rxn02020_c), EC 3.6.1.17
   XppppX + H2O -> H+ + XMP + XTP  (cytosol)
   Genes: lhd:HUO_09620

78. XTP pyrophosphohydrolase (rxn01962_c), EC 3.6.1.-, 3.6.1.19, 3.6.1.66
   XTP + H2O -> PPi + 2 H+ + XMP  (cytosol)
   Genes: ntr:B0W44_04475 or cazo:G3A45_08855 or hadh:FRZ61_49710 or lut:Lupro_04000 or cst:CLOST_0588

79. Bis(5'-Nucleosyl)-Tetraphosphatase (Asymmetrical) (rxn32324_c), EC 3.6.1.17
   GppppG + H2O -> GTP + H+ + GMP  (cytosol)
   Genes: lhd:HUO_09620

80. APS:ATP adenylyltransferase (rxn35431_c), EC 2.7.7.53
   ATP + APS -> Sulfate + H+ + AppppA  (cytosol)
   Genes: tlt:OCC_09334 or micg:GJV80_04900

81. P1,P4-Bis(5'-Adenosyl)-Tetraphosphate Adenylohydrolase (rxn00133_c), EC 3.6.1.17, 3.6.1.61
   AppppA + H2O <-> ATP + AMP + H+  (cytosol)
   Genes: dge:Dgeo_1007 or msv:Mesil_0927 or lhd:HUO_09620

82. ADP:ATP adenylyltransferase (rxn35428_c), EC 2.7.7.53
   ATP + ADP -> Phosphate + H+ + AppppA  (cytosol)
   Genes: tlt:OCC_09334 or micg:GJV80_04900